Base excision repair - Coxiella endosymbiont of Amblyomma nuttalli
KEGG pathway ceno03410
Organism: Coxiella endosymbiont of Amblyomma nuttalli (Prokaryotes > Bacteria > other Gammaproteobacteria > Coxiella)
Projected from a reference pathway through KEGG orthologs, so not all of it need apply to this organism.
Class: Genetic Information Processing > Replication and repair

Base excision repair (BER) is the predominant DNA damage repair pathway for the processing of small base lesions, derived from oxidation and alkylation damages. BER is normally defined as DNA repair initiated by lesion-specific DNA glycosylases and completed by either of the two sub-pathways: short-patch BER where only one nucleotide is replaced and long-patch BER where 2-13 nucleotides are replaced. Each sub-pathway of BER relies on the formation of protein complexes that assemble at the site of the DNA lesion and facilitate repair in a coordinated fashion. This process of complex formation appears to provide an increase in specificity and efficiency to the BER pathway, thereby facilitating the maintenance of genome integrity by preventing the accumulation of highly toxic repair intermediates.

## Genes
  CEAn_00697: Endonuclease III [K10773; EC 3.2.2.-, 4.2.99.18]
  CEAn_00418: Uracil-DNA glycosylase [K03648; EC 3.2.2.27]
  CEAn_00411: A/G-specific adenine glycosylase [K03575; EC 3.2.2.31]
  CEAn_00712: DNA polymerase I [K02335; EC 2.7.7.7]
  CEAn_00594: Single-stranded-DNA-specific exonuclease RecJ [K07462; EC 3.1.-.-]
  CEAn_00356: DNA ligase [K01972; EC 6.5.1.2]
